Organism: Panicum hallii
Source: MapMan bin assignment (PLAZA 5.0)

Translocase component (1):
Pahal.8G050100

Component MHF1 (1):
Pahal.7G130800

Component MHF2 (1):
Pahal.5G373200

MapMan bin: Cell cycle organisation > mitosis and meiosis > meiotic recombination > meiotic crossover > FANCM-MHF DNA remodeling complex
Identifier: 13.3.5.5.4
Parent bin: Cell cycle organisation > mitosis and meiosis > meiotic recombination > meiotic crossover
Child terms with annotated genes: Cell cycle organisation > mitosis and meiosis > meiotic recombination > meiotic crossover > FANCM-MHF DNA remodeling complex > DNA translocase component FANCM (1); Cell cycle organisation > mitosis and meiosis > meiotic recombination > meiotic crossover > FANCM-MHF DNA remodeling complex > component MHF1 (1); Cell cycle organisation > mitosis and meiosis > meiotic recombination > meiotic crossover > FANCM-MHF DNA remodeling complex > component MHF2 (1)
